Pathway: Pyruvate metabolism - Nonomuraea coxensis
KEGG pathway ncx00620
Organism: Nonomuraea coxensis (Prokaryotes > Bacteria > Actinomycetota > Nonomuraea)
The steps and any description are KEGG's general ones. This genome's genes are matched to them by orthology.
Class: Metabolism > Carbohydrate metabolism

[Pyruvate oxidation, pyruvate => acetyl-CoA (module M00307, complete in this genome)]
1) Pyruvate + Thiamin diphosphate => 2-(alpha-Hydroxyethyl)thiamine diphosphate. Pyruvate + Thiamin diphosphate <=> 2-(alpha-Hydroxyethyl)thiamine diphosphate + CO2 (R00014, EC 1.2.4.1). Catalysed by pyruvate dehydrogenase E1 component: aceE (Nocox_30970).
2) 2-(alpha-Hydroxyethyl)thiamine diphosphate + Enzyme N6-(lipoyl)lysine <=> [Dihydrolipoyllysine-residue acetyltransferase] S-acetyldihydrolipoyllysine + Thiamin diphosphate (R03270, EC 1.2.4.1). Catalysed by pyruvate dehydrogenase E1 component: aceE.
3) [Dihydrolipoyllysine-residue acetyltransferase] S-acetyldihydrolipoyllysine <=> Acetyl-CoA + Enzyme N6-(dihydrolipoyl)lysine. Acetyl-CoA + Enzyme N6-(dihydrolipoyl)lysine <=> CoA + [Dihydrolipoyllysine-residue acetyltransferase] S-acetyldihydrolipoyllysine (R02569, EC 2.3.1.12). Catalysed by pyruvate dehydrogenase E2 component (dihydrolipoyllysine-residue acetyltransferase): pdhC1 (Nocox_22630).
Alternative to steps 1-3: Pyruvate => Acetyl-CoA. Pyruvate + CoA + NAD+ <=> Acetyl-CoA + CO2 + NADH + H+ (R00209, EC 1.2.1.104). Catalysed by pyruvate dehydrogenase E1 component: aceE; dihydrolipoyl dehydrogenase: pdhD (Nocox_14470), lpdC (Nocox_39505); pyruvate dehydrogenase E2 component (dihydrolipoyllysine-residue acetyltransferase): pdhC1. Alternatively: 2 Reduced ferredoxin + Acetyl-CoA + CO2 + 2 H+ <=> 2 Oxidized ferredoxin + Pyruvate + CoA (R01196, EC 1.2.7.1, 1.2.7.11). Catalysed by pyruvate ferredoxin oxidoreductase alpha subunit: porA (Nocox_21205); pyruvate ferredoxin oxidoreductase beta subunit: porB (Nocox_21200); pyruvate ferredoxin oxidoreductase gamma subunit: padE (Nocox_21210); 2-oxoglutarate/2-oxoacid ferredoxin oxidoreductase subunit alpha: korA1 (Nocox_02435), korA2 (Nocox_38160); 2-oxoglutarate/2-oxoacid ferredoxin oxidoreductase subunit beta: korB1 (Nocox_02430), korB2 (Nocox_38155).
4) Enzyme N6-(dihydrolipoyl)lysine <=> Enzyme N6-(lipoyl)lysine. Enzyme N6-(dihydrolipoyl)lysine + NAD+ <=> Enzyme N6-(lipoyl)lysine + NADH + H+ (R07618, EC 1.8.1.4). Catalysed by dihydrolipoyl dehydrogenase: pdhD, lpdC.

[Phosphate acetyltransferase-acetate kinase pathway, acetyl-CoA => acetate (module M00579, complete in this genome)]
1) Acetyl-CoA <=> Acetyl phosphate. Acetyl-CoA + Orthophosphate <=> CoA + Acetyl phosphate (R00230, EC 2.3.1.8). Catalysed by phosphate acetyltransferase: pta (Nocox_22825).
2) Acetyl phosphate <=> Acetate. ATP + Acetate <=> ADP + Acetyl phosphate (R00315, EC 2.7.2.1). Catalysed by acetate kinase: ackA1 (Nocox_17860), ackA2 (Nocox_18255).

[CAM (Crassulacean acid metabolism), dark (module M00168, complete in this genome)]
1) Phosphoenolpyruvate + CO2 => Oxaloacetate. Orthophosphate + Oxaloacetate <=> H2O + Phosphoenolpyruvate + CO2 (R00345, EC 4.1.1.31). Catalysed by phosphoenolpyruvate carboxylase: ppc (Nocox_05595).
2) Oxaloacetate <=> (S)-Malate. (S)-Malate + NAD+ <=> Oxaloacetate + NADH + H+ (R00342, EC 1.1.1.37). Catalysed by malate dehydrogenase: mdh (Nocox_05020).

[Further reactions]
Pyruvate <=> Phosphoenolpyruvate. ATP + Pyruvate + Orthophosphate <=> AMP + Phosphoenolpyruvate + Diphosphate (R00206, EC 2.7.9.1). Catalysed by pyruvate, orthophosphate dikinase: ppdK (Nocox_11185).
Pyruvate <=> Phosphoenolpyruvate. ATP + Pyruvate + H2O <=> AMP + Phosphoenolpyruvate + Orthophosphate (R00199, EC 2.7.9.2). Catalysed by pyruvate, water dikinase: ppsA5 (Nocox_20330).
Phosphoenolpyruvate => Pyruvate. ATP + Pyruvate <=> ADP + Phosphoenolpyruvate (R00200, EC 2.7.1.40). Catalysed by pyruvate kinase: pyk (Nocox_15725).
Acetyl phosphate => Acetate. Acetyl phosphate + H2O <=> Acetate + Orthophosphate (R00317, EC 3.6.1.7). Catalysed by acylphosphatase: acyP (Nocox_34885).
Acetyl-CoA + Formate <=> Pyruvate. Acetyl-CoA + Formate <=> CoA + Pyruvate (R00212, EC 2.3.1.54). Catalysed by formate C-acetyltransferase: pflB (Nocox_16390).
Acetate <=> Acetyl adenylate. ATP + Acetate <=> Diphosphate + Acetyl adenylate (R00316, EC 6.2.1.1). Catalysed by acetyl-CoA synthetase: acsA1 (Nocox_01650), acsA3 (Nocox_09255).
Acetyl adenylate <=> Acetyl-CoA. Acetyl adenylate + CoA <=> AMP + Acetyl-CoA (R00236, EC 6.2.1.1). Catalysed by acetyl-CoA synthetase: acsA1, acsA3.
Acetyl-CoA => Acetoacetyl-CoA. 2 Acetyl-CoA <=> CoA + Acetoacetyl-CoA (R00238, EC 2.3.1.9). Catalysed by acetyl-CoA C-acetyltransferase: Nocox_06580, caiD3 (Nocox_06960), Nocox_08125, bktB (Nocox_20975), Nocox_20985, yhfS (Nocox_23425), Nocox_35865, fadA2 (Nocox_37370).
Acetyl-CoA => (S)-Malate. (S)-Malate + CoA <=> Acetyl-CoA + H2O + Glyoxylate (R00472, EC 2.3.3.9). Catalysed by malate synthase: aceB (Nocox_10535).
(S)-Malate <=> Pyruvate. (S)-Malate + NAD+ <=> Pyruvate + CO2 + NADH + H+ (R00214, EC 1.1.1.38). Catalysed by malate dehydrogenase (oxaloacetate-decarboxylating): Nocox_08180, Nocox_35905.
Pyruvate => Acetate. Pyruvate + Ubiquinone + H2O <=> Acetate + Ubiquinol + CO2 (R03145, EC 1.2.5.1). Catalysed by pyruvate dehydrogenase (quinone): ydaP1 (Nocox_28655), ydaP2 (Nocox_41640).
Acetyl-CoA => Malonyl-CoA. ATP + Acetyl-CoA + HCO3- <=> ADP + Orthophosphate + Malonyl-CoA (R00742, EC 6.4.1.2). Catalysed by acetyl-CoA carboxylase, biotin carboxylase subunit: accC1 (Nocox_12740), accC2 (Nocox_33525), accA5 (Nocox_36030); acetyl-CoA carboxylase biotin carboxyl carrier protein: accB1 (Nocox_12745), accB2 (Nocox_33530), Nocox_36025; acetyl-CoA/propionyl-CoA/long-chain acyl-CoA carboxylase, biotin carboxylase, biotin carboxyl carrier protein: cfiB1 (Nocox_05380), cfiB2 (Nocox_19770); acetyl-CoA/propionyl-CoA carboxylase carboxyl transferase subunit: accD3 (Nocox_25660), accD6 (Nocox_31040).
Acetyl-CoA => alpha-Isopropylmalate. alpha-Isopropylmalate + CoA <=> Acetyl-CoA + 3-Methyl-2-oxobutanoic acid + H2O (R01213, EC 2.3.3.13). Catalysed by 2-isopropylmalate synthase: leuA1 (Nocox_10895), leuA2 (Nocox_25645), leuA4 (Nocox_35080).
(R)-Lactate => Pyruvate. (R)-Lactate + Acceptor <=> Pyruvate + Reduced acceptor (R00297, EC 1.1.99.6). Catalysed by D-lactate dehydrogenase: Nocox_16810.
Phosphoenolpyruvate => Pyruvate. Nucleoside triphosphate + Pyruvate <=> NDP + Phosphoenolpyruvate (R02320, EC 2.7.1.40). Catalysed by pyruvate kinase: pyk.
Oxaloacetate <=> Phosphoenolpyruvate. GTP + Oxaloacetate <=> GDP + Phosphoenolpyruvate + CO2 (R00431, EC 4.1.1.32). Catalysed by phosphoenolpyruvate carboxykinase (GTP): pckG (Nocox_37180).
Oxaloacetate <=> Phosphoenolpyruvate. ITP + Oxaloacetate <=> IDP + Phosphoenolpyruvate + CO2 (R00726, EC 4.1.1.32). Catalysed by phosphoenolpyruvate carboxykinase (GTP): pckG.
(S)-Malate <=> Fumarate. (S)-Malate <=> Fumarate + H2O (R01082, EC 4.2.1.2). Catalysed by fumarate hydratase, class I: fumA (Nocox_37060); fumarate hydratase, class II: fumC (Nocox_37080).
(S)-Lactate => Pyruvate. (S)-Lactate + 2 Ferricytochrome c <=> Pyruvate + 2 Ferrocytochrome c + 2 H+ (R00196, EC 1.1.2.3). Catalysed by L-lactate dehydrogenase (cytochrome): lldD2 (Nocox_27685).
Acetaldehyde <=> Acetyl-CoA. Acetaldehyde + CoA + NAD+ <=> Acetyl-CoA + NADH + H+ (R00228, EC 1.2.1.10). Catalysed by acetaldehyde dehydrogenase: mhpF (Nocox_38060).
Acetaldehyde <=> Acetate. Acetaldehyde + NAD+ + H2O <=> Acetate + NADH + H+ (R00710, EC 1.2.1.3). Catalysed by aldehyde dehydrogenase (NAD+): aldA1 (Nocox_02980), betB2 (Nocox_11400), ald3 (Nocox_32165), geoB (Nocox_34785).
Ethanol <=> Acetaldehyde. Ethanol + NAD+ <=> Acetaldehyde + NADH + H+ (R00754, EC 1.1.1.1). Catalysed by S-(hydroxymethyl)glutathione dehydrogenase / alcohol dehydrogenase: Nocox_09470, Nocox_35720; alcohol dehydrogenase, propanol-preferring: adh (Nocox_17400), adhT2 (Nocox_28725).
(R)-S-Lactoylglutathione => (R)-Lactate. (R)-S-Lactoylglutathione + H2O <=> Glutathione + (R)-Lactate (R01736, EC 3.1.2.6). Catalysed by hydroxyacylglutathione hydrolase: Nocox_27450.

[Compounds on the reference map, across all species]
Pyruvate; Acetyl-CoA; Acetate; Oxaloacetate; Succinate; Formate; Thiamin diphosphate; Phosphoenolpyruvate; Malonyl-CoA; Acetaldehyde; Fumarate; (S)-Malate; (S)-Lactate; Acetyl phosphate; (R)-Lactate; Acetoacetyl-CoA; (S)-Lactaldehyde; Ethanol; Methylglyoxal; (R)-Lactaldehyde; (R)-2-Hydroxybutane-1,2,4-tricarboxylate; (R)-2-Ethylmalate; alpha-Isopropylmalate; Acetylenedicarboxylate; (R)-S-Lactoylglutathione; 2-Hydroxyethylenedicarboxylate; 2-(alpha-Hydroxyethyl)thiamine diphosphate; Acetyl adenylate; 2-Propylmalate; Enzyme N6-(lipoyl)lysine; Enzyme N6-(dihydrolipoyl)lysine; [Dihydrolipoyllysine-residue acetyltransferase] S-acetyldihydrolipoyllysine

[Modules complete in this genome]
Phosphate acetyltransferase-acetate kinase pathway, acetyl-CoA => acetate (M00579)
CAM (Crassulacean acid metabolism), dark (M00168)
Pyruvate oxidation, pyruvate => acetyl-CoA (M00307)

[Related pathways]
Glycolysis / Gluconeogenesis; Citrate cycle (TCA cycle); Fatty acid biosynthesis; Alanine, aspartate and glutamate metabolism; Glycine, serine and threonine metabolism; Valine, leucine and isoleucine biosynthesis; Lysine biosynthesis; Glyoxylate and dicarboxylate metabolism; Propanoate metabolism; Butanoate metabolism; Nicotinate and nicotinamide metabolism; Biosynthesis of type II polyketide backbone; Biosynthesis of enediyne antibiotics
